Cellular respiration > tricarboxylic acid cycle > isocitrate dehydrogenase heterodimer
Brachypodium distachyon, MapMan bin assignment (PLAZA 5.0)

Identifier: 2.3.3
Parent bin: Cellular respiration > tricarboxylic acid cycle
Child terms with annotated genes: Cellular respiration > tricarboxylic acid cycle > isocitrate dehydrogenase heterodimer > catalytic component (1); Cellular respiration > tricarboxylic acid cycle > isocitrate dehydrogenase heterodimer > regulatory component (2)

Cellular respiration > tricarboxylic acid cycle > isocitrate dehydrogenase heterodimer > catalytic component (1):
LOC100836887

Cellular respiration > tricarboxylic acid cycle > isocitrate dehydrogenase heterodimer > regulatory component (2):
- LOC100829621 (isocitrate dehydrogenase [NAD] regulatory subunit 1, mitochondrial)
- LOC100843832 (isocitrate dehydrogenase [NAD] regulatory subunit 1, mitochondrial)
